Tetrahydrofolate biosynthesis in Thermobifida cellulosilytica TB100

Class: Cofactor biosynthesis. Proteins placed by automatic annotation (unreviewed entries).

Sub-pathway: 2-amino-4-hydroxy-6-hydroxymethyl-7,8-dihydropteridine diphosphate from 7,8-dihydroneopterin triphosphate
Step 3 of 4: dihydroneopterin aldolase (EC 4.1.2.25). Genes: AC529_09560 (A0A147KI23)
  7,8-dihydroneopterin = 6-hydroxymethyl-7,8-dihydropterin + glycolaldehyde [RHEA:10540]
Step 4 of 4: 2-amino-4-hydroxy-6-hydroxymethyldihydropteridine diphosphokinase (EC 2.7.6.3). Genes: AC529_09565 (A0A147KI16)
  6-hydroxymethyl-7,8-dihydropterin + ATP = (7,8-dihydropterin-6-yl)methyl diphosphate + AMP + H(+) [RHEA:11412]
